A KEGG organism pathway
Organism: Sphingobium fuliginis KK22 (Prokaryotes > Bacteria > Alphaproteobacteria > Sphingobium)
Projected from a reference pathway through KEGG orthologs, so not all of it need apply to this organism.

## Reaction sequence 1
1) D-Fructose 6-phosphate <=> D-Mannose 6-phosphate. D-Mannose 6-phosphate <=> D-Fructose 6-phosphate (R00772, EC 5.3.1.8). Catalysed by mannose-6-phosphate isomerase: H5V43_11480; mannose-1-phosphate guanylyltransferase / mannose-6-phosphate isomerase: H5V43_15365.
2) D-Mannose 6-phosphate <=> D-Mannose 1-phosphate (R01818, EC 5.4.2.8). Catalysed by phosphomannomutase: H5V43_11435, H5V43_13800.
3) D-Mannose 1-phosphate => GDP-mannose. GTP + D-Mannose 1-phosphate <=> Diphosphate + GDP-mannose (R00885, EC 2.7.7.13). Catalysed by mannose-1-phosphate guanylyltransferase: H5V43_11440; mannose-1-phosphate guanylyltransferase / mannose-6-phosphate isomerase: H5V43_15365.

## Reaction sequence 2
1) GDP-mannose => GDP-4-dehydro-6-deoxy-D-mannose. GDP-mannose <=> GDP-4-dehydro-6-deoxy-D-mannose + H2O (R00888, EC 4.2.1.47). Catalysed by GDPmannose 4,6-dehydratase: gmd (H5V43_11350).
2) GDP-4-dehydro-6-deoxy-D-mannose => GDP-6-deoxy-D-talose. GDP-6-deoxy-D-talose + NAD+ <=> GDP-4-dehydro-6-deoxy-D-mannose + NADH + H+ (R03396, EC 1.1.1.135). Catalysed by GDP-6-deoxy-D-talose 4-dehydrogenase: H5V43_11355. Alternatively: GDP-6-deoxy-D-talose + NADP+ <=> GDP-4-dehydro-6-deoxy-D-mannose + NADPH + H+ (R03398, EC 1.1.1.135). Catalysed by GDP-6-deoxy-D-talose 4-dehydrogenase: H5V43_11355.

## Further reactions
  D-Fructose => D-Fructose 6-phosphate. ATP + D-Fructose <=> ADP + D-Fructose 6-phosphate (R00760, EC 2.7.1.4). Catalysed by fructokinase: H5V43_11470.
  D-Fructose 1,6-bisphosphate => D-Fructose 6-phosphate. D-Fructose 1,6-bisphosphate + H2O <=> D-Fructose 6-phosphate + Orthophosphate (R00762, EC 3.1.3.11). Catalysed by fructose-1,6-bisphosphatase I: H5V43_08275; fructose-1,6-bisphosphatase II / sedoheptulose-1,7-bisphosphatase: glpX (H5V43_15835).
  D-Fructose 1,6-bisphosphate <=> D-Glyceraldehyde 3-phosphate. D-Fructose 1,6-bisphosphate <=> Glycerone phosphate + D-Glyceraldehyde 3-phosphate (R01068, EC 4.1.2.13). Catalysed by fructose-bisphosphate aldolase, class I: H5V43_07530.
  D-Glyceraldehyde 3-phosphate <=> Glycerone phosphate (R01015, EC 5.3.1.1). Catalysed by triosephosphate isomerase (TIM): H5V43_03045.
  D-Fructose 1-phosphate <=> Glycerone phosphate + D-Glyceraldehyde (R02568, EC 4.1.2.13). Catalysed by fructose-bisphosphate aldolase, class I: H5V43_07530.
  D-Mannose => D-Mannose 6-phosphate. Protein N(pi)-phospho-L-histidine + D-Mannose <=> Protein histidine + D-Mannose 6-phosphate (R02630, EC 2.7.1.191). Catalysed by mannose PTS system EIIA component: H5V43_08840.
  D-Allose 6-phosphate <=> D-Allulose 6-phosphate (R09030, EC 5.3.1.6). Catalysed by ribose 5-phosphate isomerase B: rpiB (H5V43_05220).
  D-Mannitol 1-phosphate <=> Mannitol. D-Mannitol 1-phosphate + H2O <=> Mannitol + Orthophosphate (R02167, EC 3.1.3.22). Catalysed by mannitol-1-/sugar-/sorbitol-6-phosphatase: H5V43_17130.

The pathway described above: Fructose and mannose metabolism - Sphingobium fuliginis KK22
KEGG pathway sbar00051
Class: Metabolism > Carbohydrate metabolism

## Modules complete in this genome
  GDP-Man biosynthesis, Fru-6P => GDP-Man (M01000)
  GDP-6-deoxy-Tal biosynthesis, GDP-Man => GDP-6-deoxy-Tal (M01019)
